# Teichoic acid biosynthesis - Moorella thermoacetica ATCC 39073
KEGG pathway mta00552
Organism: Moorella thermoacetica ATCC 39073 (Prokaryotes > Bacteria > Clostridia > Neomoorella)
Genes are placed on KEGG's reference pathway by orthology. The organism may not use every step.
Class: Metabolism > Glycan biosynthesis and metabolism

## Reactions
  di-trans,poly-cis-Undecaprenyl diphosphate => di-trans,poly-cis-Undecaprenyl phosphate. di-trans,poly-cis-Undecaprenyl diphosphate + H2O <=> di-trans,poly-cis-Undecaprenyl phosphate + Orthophosphate (R05627, EC 3.6.1.27). Catalysed by undecaprenyl-diphosphatase: Moth_0571; undecaprenyl-diphosphatase: Moth_1480.
  UDP-N-acetyl-D-glucosamine + di-trans,poly-cis-Undecaprenyl phosphate => N-Acetyl-alpha-D-glucosaminyl-diphospho-ditrans,octacis-undecaprenol. UDP-N-acetyl-D-glucosamine + di-trans,poly-cis-Undecaprenyl phosphate <=> N-Acetyl-alpha-D-glucosaminyl-diphospho-ditrans,octacis-undecaprenol + UMP (R12859, EC 2.7.8.33). Catalysed by UDP-GlcNAc:undecaprenyl-phosphate/decaprenyl-phosphate GlcNAc-1-phosphate transferase: Moth_0218.
  N-Acetyl-alpha-D-glucosaminyl-diphospho-ditrans,octacis-undecaprenol + UDP-N-acetyl-D-mannosamine => N-Acetyl-beta-D-mannosaminyl-(1->4)-N-acetyl-alpha-D-glucosaminyl-diphospho-ditrans,octacis-undecaprenol. UDP-N-acetyl-D-mannosamine + N-Acetyl-alpha-D-glucosaminyl-diphospho-ditrans,octacis-undecaprenol <=> N-Acetyl-beta-D-mannosaminyl-(1->4)-N-acetyl-alpha-D-glucosaminyl-diphospho-ditrans,octacis-undecaprenol + UDP (R06129, EC 2.4.1.187). Catalysed by N-acetylglucosaminyldiphosphoundecaprenol N-acetyl-beta-D-mannosaminyltransferase: Moth_2365.
  UDP-D-glucose + 1,2-Diacyl-sn-glycerol => alpha-Glc-DAG. UDP-D-glucose + 1,2-Diacyl-sn-glycerol <=> UDP + alpha-Glc-DAG (R12902, EC 2.4.1.337). Catalysed by 1,2-diacylglycerol 3-alpha-glucosyltransferase: Moth_1133.

## Other genes on the map
  Moth_1399: cell envelope-related transcriptional attenuator [K01005; EC 2.7.8.-]
  Moth_2366: cell envelope-related transcriptional attenuator [K01005; EC 2.7.8.-]
